Aminobenzoate degradation - Micromonospora chalcea
KEGG pathway mchl00627
Organism: Micromonospora chalcea (Prokaryotes > Bacteria > Actinomycetota > Micromonospora)
Genes are placed on KEGG's reference pathway by orthology. The organism may not use every step.
Class: Metabolism > Xenobiotics biodegradation and metabolism

Reactions:
* 4-Hydroxyphenylglyoxylate => 4-Hydroxybenzaldehyde. 4-Hydroxyphenylglyoxylate <=> 4-Hydroxybenzaldehyde + CO2 (R02672, EC 4.1.1.7). Catalysed by benzoylformate decarboxylase: mdlC (PVK74_26410).
* alpha-Oxo-benzeneacetic acid => Benzaldehyde. alpha-Oxo-benzeneacetic acid <=> Benzaldehyde + CO2 (R01764, EC 4.1.1.7). Catalysed by benzoylformate decarboxylase: mdlC.
* Phenol => 4-Hydroxybenzoate. 4-Hydroxybenzoate <=> Phenol + CO2 (R01238, EC 4.1.1.61). Catalysed by flavin prenyltransferase: PVK74_22800.
* Crotonoyl-CoA => (S)-3-Hydroxybutanoyl-CoA. (S)-3-Hydroxybutanoyl-CoA <=> Crotonoyl-CoA + H2O (R03026, EC 4.2.1.17). Catalysed by enoyl-CoA hydratase: PVK74_27470.
* Thiobenzamide => Thiobenzamide S-oxide. Thiobenzamide + Oxygen + NADPH + H+ <=> Thiobenzamide S-oxide + NADP+ + H2O (R07836, EC 1.14.13.-). Catalysed by monooxygenase: PVK74_06590.
* Thiobenzamide S-oxide => Thiobenzamide S,S-dioxide. Thiobenzamide S-oxide + NADPH + H+ + Oxygen <=> Thiobenzamide S,S-dioxide + NADP+ + H2O (R07837, EC 1.14.13.-). Catalysed by monooxygenase: PVK74_06590.
* Benzamide => Benzoate. Benzamide + H2O <=> Benzoate + Ammonia (R05590, EC 3.5.1.4). Catalysed by amidase: PVK74_15010, PVK74_25910.
